Ascorbate and aldarate metabolism - Planktothrix rubescens
KEGG pathway prun00053
Organism: Planktothrix rubescens (Prokaryotes > Bacteria > Cyanobacteriota > Planktothrix)
The steps and any description are KEGG's general ones. This genome's genes are matched to them by orthology.
Class: Metabolism > Carbohydrate metabolism

[UDP-GlcA/GalA biosynthesis, UDP-Glc => UDP-GlcA => UDP-GalA (module M00999, complete in this genome)]
Step 1: UDP-glucose => UDP-glucuronate. UDP-glucose + H2O + 2 NAD+ <=> UDP-glucuronate + 2 NADH + 2 H+ (R00286, EC 1.1.1.22). Catalysed by UDPglucose 6-dehydrogenase: aglM (PCC7821_01696).
Step 2: UDP-glucuronate <=> UDP-D-galacturonate (R01385, EC 5.1.3.6). Catalysed by UDP-glucuronate 4-epimerase: PCC7821_00430.

[Further reactions]
  D-Glucuronolactone <=> D-Glucarate. D-Glucuronolactone + NAD+ + 2 H2O <=> D-Glucarate + NADH + H+ (R02957, EC 1.2.1.3). Catalysed by aldehyde dehydrogenase (NAD+): ywdH (PCC7821_00215).
  2,5-Dioxopentanoate <=> 2-Oxoglutarate. 2,5-Dioxopentanoate + NADP+ + H2O <=> 2-Oxoglutarate + NADPH + H+ (R00264, EC 1.2.1.3). Catalysed by aldehyde dehydrogenase (NAD+): ywdH.

[Modules complete in this genome]
  UDP-GlcA/GalA biosynthesis, UDP-Glc => UDP-GlcA => UDP-GalA (M00999)
